CDP-diacylglycerol biosynthesis in Acinetobacter populi

Class: Phospholipid metabolism. Proteins placed by automatic annotation (unreviewed entries).

Sub-pathway: CDP-diacylglycerol from sn-glycerol 3-phosphate
Step 1 of 3: glycerol-3-phosphate 1-O-acyltransferase (EC 2.3.1.15). Genes: plsB (CAP51_04290, A0A1Z9Z334)
  sn-glycerol 3-phosphate + an acyl-CoA = a 1-acyl-sn-glycero-3-phosphate + CoA [RHEA:15325]
Step 3 of 3: phosphatidate cytidylyltransferase (EC 2.7.7.41). Genes: CAP51_15060 (A0A1Z9YUZ0)
  a 1,2-diacyl-sn-glycero-3-phosphate + CTP + H(+) = a CDP-1,2-diacyl-sn-glycerol + diphosphate [RHEA:16229]
